Protein glycosylation in Amanita muscaria Koide BX008

Class: Protein modification. Proteins placed by automatic annotation (unreviewed entries).

Member: UDP-N-acetylglucosamine--dolichyl-phosphate N-acetylglucosaminephosphotransferase (EC 2.7.8.15). Genes: M378DRAFT_122043 (A0A0C2XEJ2)
  a di-trans,poly-cis-dolichyl phosphate + UDP-N-acetyl-alpha-D-glucosamine = an N-acetyl-alpha-D-glucosaminyl-diphospho-di-trans,poly-cis-dolichol + UMP [RHEA:13289]
Member: dolichyl-phosphate-mannose--protein mannosyltransferase (EC 2.4.1.109). Genes: M378DRAFT_74276 (A0A0C2WZ51), M378DRAFT_184441 (A0A0C2XJI4)
  a di-trans,poly-cis-dolichyl beta-D-mannosyl phosphate + L-seryl-[protein] = 3-O-(alpha-D-mannosyl)-L-seryl-[protein] + a di-trans,poly-cis-dolichyl phosphate + H(+) [RHEA:17377]
  a di-trans,poly-cis-dolichyl beta-D-mannosyl phosphate + L-threonyl-[protein] = 3-O-(alpha-D-mannosyl)-L-threonyl-[protein] + a di-trans,poly-cis-dolichyl phosphate + H(+) [RHEA:53396]
Member: dolichyl-phosphate beta-D-mannosyltransferase (EC 2.4.1.83). Genes: M378DRAFT_65965 (A0A0C2XNG6)
  a di-trans,poly-cis-dolichyl phosphate + GDP-alpha-D-mannose = a di-trans,poly-cis-dolichyl beta-D-mannosyl phosphate + GDP [RHEA:21184]
Member: dolichyl-diphosphooligosaccharide--protein glycotransferase (EC 2.4.99.18). Genes: M378DRAFT_83200 (A0A0C2T338)
  a di-trans,poly-cis-dolichyl diphosphooligosaccharide + L-asparaginyl-[protein] = N(4)-(oligosaccharide-(1->4)-N-acetyl-beta-D-glucosaminyl-(1->4)-N-acetyl-beta-D-glucosaminyl)-L-asparaginyl-[protein] + a di-trans,poly-cis-dolichyl diphosphate + H(+) [RHEA:22980]
Member: GDP-Man:Man2GlcNAc2-PP-dolichol alpha-1,6-mannosyltransferase (EC 2.4.1.257); GDP-Man:Man1GlcNAc2-PP-dolichol alpha-1,3-mannosyltransferase (EC 2.4.1.132). Genes: M378DRAFT_71697 (A0A0C2XGB4)
  an alpha-D-Man-(1->3)-beta-D-Man-(1->4)-beta-D-GlcNAc-(1->4)-alpha-D-GlcNAc-diphospho-di-trans,poly-cis-dolichol + GDP-alpha-D-mannose = an alpha-D-Man-(1->3)-[alpha-D-Man-(1->6)]-beta-D-Man-(1->4)-beta-D-GlcNAc-(1->4)-alpha-D-GlcNAc-diphospho-di-trans,poly-cis-dolichol + GDP + H(+) [RHEA:29519]
  a beta-D-Man-(1->4)-beta-D-GlcNAc-(1->4)-alpha-D-GlcNAc-diphospho-di-trans,poly-cis-dolichol + GDP-alpha-D-mannose = an alpha-D-Man-(1->3)-beta-D-Man-(1->4)-beta-D-GlcNAc-(1->4)-alpha-D-GlcNAc-diphospho-di-trans,poly-cis-dolichol + GDP + H(+) [RHEA:29515]
Member: GDP-Man:Man3GlcNAc2-PP-dolichol alpha-1,2-mannosyltransferase (EC 2.4.1.131). Genes: M378DRAFT_185362 (A0A0C2TL06)
  an alpha-D-Man-(1->3)-[alpha-D-Man-(1->6)]-beta-D-Man-(1->4)-beta-D-GlcNAc-(1->4)-alpha-D-GlcNAc-diphospho-di-trans,poly-cis-dolichol + 2 GDP-alpha-D-mannose = an alpha-D-Man-(1->2)-alpha-D-Man-(1->2)-alpha-D-Man-(1->3)-[alpha-D-Man-(1->6)]-beta-D-Man-(1->4)-beta-D-GlcNAc-(1->4)-alpha-D-GlcNAc-diphospho-di-trans,poly-cis-dolichol + 2 GDP + 2 H(+) [RHEA:29523]
Member: dolichyl-P-Man:Man5GlcNAc2-PP-dolichol alpha-1,3-mannosyltransferase (EC 2.4.1.258). Genes: M378DRAFT_158365 (A0A0C2X346)
  an alpha-D-Man-(1->2)-alpha-D-Man-(1->2)-alpha-D-Man-(1->3)-[alpha-D-Man-(1->6)]-beta-D-Man-(1->4)-beta-D-GlcNAc-(1->4)-alpha-D-GlcNAc-diphospho-di-trans,poly-cis-dolichol + a di-trans,poly-cis-dolichyl beta-D-mannosyl phosphate = an alpha-D-Man-(1->2)-alpha-D-Man-(1->2)-alpha-D-Man-(1->3)-[alpha-D-Man-(1->3)-alpha-D-Man-(1->6)]-beta-D-Man-(1->4)-beta-D-GlcNAc-(1->4)-alpha-D-GlcNAc-diphospho-di-trans,poly-cis-dolichol + a di-trans,poly-cis-dolichyl phosphate + H(+) [RHEA:29527]
Member: dolichyl-P-Man:Man7GlcNAc2-PP-dolichol alpha-1,6-mannosyltransferase (EC 2.4.1.260). Genes: M378DRAFT_85841 (A0A0C2S800), M378DRAFT_188127 (A0A0C2WR62), M378DRAFT_84830 (A0A0C2WTK6)
  an alpha-D-Man-(1->2)-alpha-D-Man-(1->2)-alpha-D-Man-(1->3)-[alpha-D-Man-(1->2)-alpha-D-Man-(1->3)-alpha-D-Man-(1->6)]-beta-D-Man-(1->4)-beta-D-GlcNAc-(1->4)-alpha-D-GlcNAc-diphospho-di-trans,poly-cis-dolichol + a di-trans,poly-cis-dolichyl beta-D-mannosyl phosphate = an alpha-D-Man-(1->2)-alpha-D-Man-(1->2)-alpha-D-Man-(1->3)-[alpha-D-Man-(1->2)-alpha-D-Man-(1->3)-[alpha-D-Man-(1->6)]-alpha-D-Man-(1->6)]-beta-D-Man-(1->4)-beta-D-GlcNAc-(1->4)-alpha-D-GlcNAc-diphospho-di-trans,poly-cis-dolichol + a di-trans,poly-cis-dolichyl phosphate + H(+) [RHEA:29535]
Member: dolichyl-P-Glc:Glc1Man9GlcNAc2-PP-dolichol alpha-1,3-glucosyltransferase (EC 2.4.1.265). Genes: M378DRAFT_156232 (A0A0C2X753)
  an alpha-D-Glc-(1->3)-alpha-D-Man-(1->2)-alpha-D-Man-(1->2)-alpha-D-Man-(1->3)-[alpha-D-Man-(1->2)-alpha-D-Man-(1->3)-[alpha-D-Man-(1->2)-alpha-D-Man-(1->6)]-alpha-D-Man-(1->6)]-beta-D-Man-(1->4)-beta-D-GlcNAc-(1->4)-alpha-D-GlcNAc-diphospho-di-trans,poly-cis-dolichol + a di-trans,poly-cis-dolichyl beta-D-glucosyl phosphate = an alpha-D-Glc-(1->3)-alpha-D-Glc-(1->3)-alpha-D-Man-(1->2)-alpha-D-Man-(1->2)-alpha-D-Man-(1->3)-[alpha-D-Man-(1->2)-alpha-D-Man-(1->3)-[alpha-D-Man-(1->2)-alpha-D-Man-(1->6)]-alpha-D-Man-(1->6)]-beta-D-Man-(1->4)-beta-D-GlcNAc-(1->4)-alpha-D-GlcNAc-diphospho-di-trans,poly-cis-dolichol + a di-trans,poly-cis-dolichyl phosphate + H(+) [RHEA:31307]
Member: ditrans,polycis-polyprenyl diphosphate synthase [(2E,6E)-farnesyl diphosphate specific] (EC 2.5.1.87). Genes: M378DRAFT_155821 (A0A0C2X914)
  n isopentenyl diphosphate + (2E,6E)-farnesyl diphosphate = a di-trans,poly-cis-polyprenyl diphosphate + n diphosphate [RHEA:53008]
Member: dolichyl-phosphate-mannose--protein mannosyltransferase (EC 2.4.1.109). Genes: M378DRAFT_84966 (A0A0C2WDX3)
  a di-trans,poly-cis-dolichyl beta-D-mannosyl phosphate + L-threonyl-[protein] = 3-O-(alpha-D-mannosyl)-L-threonyl-[protein] + a di-trans,poly-cis-dolichyl phosphate + H(+) [RHEA:53396]
  a di-trans,poly-cis-dolichyl beta-D-mannosyl phosphate + L-seryl-[protein] = 3-O-(alpha-D-mannosyl)-L-seryl-[protein] + a di-trans,poly-cis-dolichyl phosphate + H(+) [RHEA:17377]
Other members. Genes: M378DRAFT_1019742 (A0A0C2T679), M378DRAFT_79683 (A0A0C2WP69), M378DRAFT_179387 (A0A0C2X1U9), M378DRAFT_12346 (A0A0C2X1V2), M378DRAFT_158707 (A0A0C2X210), M378DRAFT_80077 (A0A0C2X229), M378DRAFT_71626 (A0A0C2X311), M378DRAFT_771177 (A0A0C2X4P8), M378DRAFT_67992 (A0A0C2X6X7), M378DRAFT_97726 (A0A0C2XL06), M378DRAFT_65364 (A0A0C2XPY8)
